Organism: Leucobacter viscericola. Proteins placed by automatic annotation (unreviewed entries).

Member: cytochrome-c oxidase (EC 7.1.1.9). Genes: ctaD (G7068_00535, A0A6G7XBC9)
  4 Fe(II)-[cytochrome c] + O2 + 8 H(+)(in) = 4 Fe(III)-[cytochrome c] + 2 H2O + 4 H(+)(out) [RHEA:11436]

Pathway: oxidative phosphorylation (energy metabolism) in Leucobacter viscericola.
